Oxalate degradation in Ramlibacter tataouinensis

Class: Metabolic intermediate degradation. Proteins placed by automatic annotation (unreviewed entries).

Sub-pathway: CO(2) and formate from oxalate
Step 1 of 2: formyl-CoA transferase (EC 2.8.3.16). Genes: frc (UC35_10220, A0A127JTD6), frc (UC35_10355, A0A127JTF3), frc (UC35_13690, A0A127JUM5)
  formyl-CoA + oxalate = oxalyl-CoA + formate [RHEA:16545]
